Organism: Azoarcus indigens. Proteins placed by automatic annotation (unreviewed entries).

Other members. Genes: lspA (C7389_110173, A0A4R6DXP0)

Pathway: lipoprotein biosynthesis (signal peptide cleavage) (protein modification) in Azoarcus indigens.
